Organism: Arminella tubonensis. Proteins placed by automatic annotation (unreviewed entries).

Sub-pathway: 3-deoxy-D-manno-octulosonate from D-ribulose 5-phosphate
Step 2 of 3: 3-deoxy-8-phosphooctulonate synthase (EC 2.5.1.55). Genes: kdsA (CPY51_21175, A0A2W4CDS3)
  D-arabinose 5-phosphate + phosphoenolpyruvate + H2O = 3-deoxy-alpha-D-manno-2-octulosonate-8-phosphate + phosphate [RHEA:14053]

Pathway: 3-deoxy-D-manno-octulosonate biosynthesis (carbohydrate biosynthesis) in Arminella tubonensis.
